L-leucine biosynthesis in Shinella kummerowiae

Class: Amino-acid biosynthesis. Proteins placed by automatic annotation (unreviewed entries).

Sub-pathway: L-leucine from 3-methyl-2-oxobutanoate
Step 1 of 4: 2-isopropylmalate synthase (EC 2.3.3.13). Genes: leuA (GR138_03755, A0A6N8S6L7)
  3-methyl-2-oxobutanoate + acetyl-CoA + H2O = (2S)-2-isopropylmalate + CoA + H(+) [RHEA:21524]
Step 2 of 4: 3-isopropylmalate dehydratase (EC 4.2.1.33). Genes: leuD (GR138_21720, A0A6N8SJD3), leuC (GR138_21175, A0A6N8SLJ5)
  (2R,3S)-3-isopropylmalate = (2S)-2-isopropylmalate [RHEA:32287]
Step 3 of 4: 3-isopropylmalate dehydrogenase (EC 1.1.1.85). Genes: leuB (GR138_21730, A0A6N8SLV5)
  (2R,3S)-3-isopropylmalate + NAD(+) = 4-methyl-2-oxopentanoate + CO2 + NADH [RHEA:32271]
Step 4 of 4: branched-chain-amino-acid transaminase (EC 2.6.1.42). Genes: ilvE (GR138_03425, A0A6N8S581)
  L-valine + 2-oxoglutarate = 3-methyl-2-oxobutanoate + L-glutamate [RHEA:24813]
  L-leucine + 2-oxoglutarate = 4-methyl-2-oxopentanoate + L-glutamate [RHEA:18321]
  L-isoleucine + 2-oxoglutarate = (S)-3-methyl-2-oxopentanoate + L-glutamate [RHEA:24801]
